Lactucaxanthin biosynthesis

Organism: Marchantia polymorpha
Source: Plant Reactome R-MPO-1119492; GO: xanthophyll biosynthetic process (GO:0016123)

Inferred computationally, by protein orthology, from the curated rice pathway; names of forms and residue numbers follow that pathway's proteins.

Part of: Secondary metabolism

Steps in order:

Step 1: epsilon-ring hydroxylase
Reaction: epsilon-carotene + O2 + hydrogen donor -> epsilon,epsilon-carotene-3-diol + H2O + hydrogen acceptor
Takes place in: cytosol
Enzyme or catalyst: Mp2g00150
Next: step 2

Step 2: epsilon-ring hydroxylase
Reaction: epsilon,epsilon-carotene-3-diol + O2 + hydrogen donor -> lactucaxanthin + H2O + hydrogen acceptor
Takes place in: cytosol
Enzyme or catalyst: Mp2g00150

Members (1): Mp2g00150